# Cyanoamino acid metabolism - Halopseudomonas aestusnigri
KEGG pathway haes00460
Organism: Halopseudomonas aestusnigri (Prokaryotes > Bacteria > other Gammaproteobacteria > Halopseudomonas)
Projected from a reference pathway through KEGG orthologs, so not all of it need apply to this organism.
Class: Metabolism > Metabolism of other amino acids

[Reactions]
Formamide => Ammonia. Formamide + H2O <=> Formate + Ammonia (R00524, EC 3.5.1.49). Catalysed by formamidase: LO767_07795.
L-Asparagine => L-Aspartate. L-Asparagine + H2O <=> L-Aspartate + Ammonia (R00485, EC 3.5.1.1). Catalysed by L-asparaginase: LO767_01865, LO767_12860.
3-Cyano-L-alanine => gamma-Glutamyl-beta-cyanoalanine. 3-Cyano-L-alanine + L-Glutamate <=> gamma-Glutamyl-beta-cyanoalanine + H2O (R03970, EC 2.3.2.2). Catalysed by gamma-glutamyltranspeptidase / glutathione hydrolase: LO767_14130, ggt (LO767_15595).
3-Aminopropiononitrile => gamma-Glutamyl-beta-aminopropiononitrile. 3-Aminopropiononitrile + L-Glutamate <=> gamma-Glutamyl-beta-aminopropiononitrile + H2O (R03971, EC 2.3.2.2). Catalysed by gamma-glutamyltranspeptidase / glutathione hydrolase: LO767_14130, ggt.
Glycine <=> L-Serine. 5,10-Methylenetetrahydrofolate + Glycine + H2O <=> Tetrahydrofolate + L-Serine (R00945, EC 2.1.2.1). Catalysed by glycine hydroxymethyltransferase: LO767_02885.
